Organism: Microlunatus parietis. Proteins placed by automatic annotation (unreviewed entries).

Sub-pathway: 2-amino-4-hydroxy-6-hydroxymethyl-7,8-dihydropteridine diphosphate from 7,8-dihydroneopterin triphosphate
Step 3 of 4: dihydroneopterin aldolase (EC 4.1.2.25). Genes: BKA15_004407 (A0A7Y9LDP2)
  7,8-dihydroneopterin = 6-hydroxymethyl-7,8-dihydropterin + glycolaldehyde [RHEA:10540]
Step 4 of 4: 2-amino-4-hydroxy-6-hydroxymethyldihydropteridine diphosphokinase (EC 2.7.6.3). Genes: BKA15_004408 (A0A7Y9LAQ2)
  6-hydroxymethyl-7,8-dihydropterin + ATP = (7,8-dihydropterin-6-yl)methyl diphosphate + AMP + H(+) [RHEA:11412]

Sub-pathway: 7,8-dihydrofolate from 2-amino-4-hydroxy-6-hydroxymethyl-7,8-dihydropteridine diphosphate and 4-aminobenzoate
Step 1 of 2: dihydropteroate synthase (EC 2.5.1.15). Genes: BKA15_004406 (A0A7Y9IA88)
  (7,8-dihydropterin-6-yl)methyl diphosphate + 4-aminobenzoate = 7,8-dihydropteroate + diphosphate [RHEA:19949]

Sub-pathway: 5,6,7,8-tetrahydrofolate from 7,8-dihydrofolate
Step 1 of 1: dihydrofolate reductase (EC 1.5.1.3). Genes: BKA15_004973 (A0A7Y9IB76)
  (6S)-5,6,7,8-tetrahydrofolate + NADP(+) = 7,8-dihydrofolate + NADPH + H(+) [RHEA:15009]

Not placed at a step:
Other members. Genes: BKA15_001199 (A0A7Y9LAR6)

Pathway: tetrahydrofolate biosynthesis (cofactor biosynthesis) in Microlunatus parietis.
